Organism: Streptomyces antimycoticus. Proteins placed by automatic annotation (unreviewed entries).

Member: 3-hydroxyacyl-CoA dehydrogenase (EC 1.1.1.35). Genes: SANT12839_070200 (A0A4D4KHV8), SANT12839_076000 (A0A4D4KJP7)
  a (3S)-3-hydroxyacyl-CoA + NAD(+) = a 3-oxoacyl-CoA + NADH + H(+) [RHEA:22432]

Pathway: fatty acid beta-oxidation (lipid metabolism) in Streptomyces antimycoticus.
